A KEGG organism pathway
Organism: Thermus thermophilus HB27 (Prokaryotes > Bacteria > Deinococcota > Thermus)
Genes are placed on KEGG's reference pathway by orthology. The organism may not use every step.

[Reactions]
* L-Aspartate => 4-Phospho-L-aspartate. ATP + L-Aspartate <=> ADP + 4-Phospho-L-aspartate (R00480, EC 2.7.2.4). Catalysed by aspartate kinase: TT_C0166.
* Sulfate => Adenylyl sulfate. ATP + Sulfate <=> Diphosphate + Adenylyl sulfate (R00529, EC 2.7.7.4). Catalysed by sulfate adenylyltransferase: TT_C0307.
* Pyruvate + L-Aspartate 4-semialdehyde => (2S,4S)-4-Hydroxy-2,3,4,5-tetrahydrodipicolinate. L-Aspartate 4-semialdehyde + Pyruvate <=> (2S,4S)-4-Hydroxy-2,3,4,5-tetrahydrodipicolinate + H2O (R10147, EC 4.3.3.7). Catalysed by 4-hydroxy-tetrahydrodipicolinate synthase: TT_C0591.

[Other genes on the map]
* TT_C0177: aspartate-semialdehyde dehydrogenase [K00133; EC 1.2.1.11]

[Compounds on the reference map, across all species]
S-Adenosyl-L-methionine; Pyruvate; L-Aspartate; Sulfate; L-Arginine; L-Serine; L-Tyrosine; L-Threonine; Adenylyl sulfate; L-Aspartate 4-semialdehyde; Isonocardicin A; 3-(4-Hydroxyphenyl)pyruvate; Nocardicin E; Nocardicin A; 4-Phospho-L-aspartate; (S)-4-Hydroxymandelate; 4-Hydroxyphenylglyoxylate; 2,3,4,5-Tetrahydrodipicolinate; N-Acetyl-L-2-amino-6-oxopimelate; L-4-Hydroxyphenylglycine; SQ 26180; Nocardicin C; Isonocardicin C; Nocardicin G; (2S,4S)-4-Hydroxy-2,3,4,5-tetrahydrodipicolinate; C20911; C20912; C20913; C20914; C20915; C20916; Tabtoxin; Tabtoxinine-beta-lactam; Isotabtoxin; Tabtoxinine-delta-lactam; N1-Acetyl-tabtoxinine-beta-lactam; Sulfazecin; MM 42842; 3alpha-Hydroxy-3-aminoacylmonobactamic acid

Name of this pathway: Monobactam biosynthesis - Thermus thermophilus HB27
KEGG pathway tth00261
Class: Metabolism > Biosynthesis of other secondary metabolites

Monobactams are beta-lactam antibiotics containing a monocyclic beta-lactam nucleus, which is structurally different from penicillin and cephalosporin core structures with another fused ring. This diagram shows biosynthesis of nocardicin A, a naturally occurring monobactam, via the pentapeptide formed by condensation of L-4-hydroxyphenylglycine (L-pHPG), L-arginine and L-serine. Other naturally occurring monobactams are also shown but the biosynthetic pathway is not yet fully characterized. Sulfazecin and other 3-aminomonobactamic acid derivatives are derived from serine or threonine, and tabtoxinine-beta-lactam is a phytotoxin. Aztreonam, a synthetic monobactam originally isolated as SQ 26,180 from Chromobacterium violaceum, is the first clinically used monobactam.

[Related pathways]
* Alanine, aspartate and glutamate metabolism; Glycine, serine and threonine metabolism; Lysine biosynthesis; Phenylalanine, tyrosine and tryptophan biosynthesis
